5-phospho-alpha-D-ribose 1-diphosphate biosynthesis in Pseudochryseolinea flava

Class: Metabolic intermediate biosynthesis. Proteins placed by automatic annotation (unreviewed entries).

Sub-pathway: 5-phospho-alpha-D-ribose 1-diphosphate from D-ribose 5-phosphate (route I)
Step 1 of 1: ribose-phosphate diphosphokinase (EC 2.7.6.1). Genes: prs (DQQ10_08300, A0A364Y5Y5)
  D-ribose 5-phosphate + ATP = 5-phospho-alpha-D-ribose 1-diphosphate + AMP + H(+) [RHEA:15609]
